Propanoate metabolism in Actinomadura meyerae DSM 44715
Subsystem of EMBL GEMs Actinomadura meyerae DSM 44715, a genome-scale metabolic model of Actinomadura meyerae DSM 44715. It holds 3 reactions and 9 genes.
The model file names no subsystems; reactions are grouped by the subsystem or pathway that their identifiers have in BiGG, VMH, KEGG or MetaCyc, so a group may be only a fragment of its pathway.

1. Acetyl-CoA synthase (propionate) (ACS2), EC 6.2.1.17
   ATP + CoA + Propionate (n-C3:0) -> AMP + Propanoyl-CoA + Diphosphate  (cytosol)
   Genes: WP_089325930.1 or WP_089326468.1 or WP_089328402.1 or WP_089329865.1

2. Propionyl-CoA carboxylase (PPCOAC), EC 6.4.1.3
   ATP + Bicarbonate + Propanoyl-CoA -> ADP + H+ + (S)-Methylmalonyl-CoA + Phosphate  (cytosol)
   Genes: (WP_089324310.1 and WP_089327455.1) or (WP_089327331.1 and WP_089327455.1) or (WP_089327331.1 and WP_089328472.1)

3. (S)-Methylmalonate semialdehyde:NAD+ oxidoreductase (CoA-propanoylating) (MMTSAO), EC 1.2.1.27
   CoA + NAD+ + (S)-Methylmalonate semialdehyde -> CO2 + NADH + Propanoyl-CoA  (cytosol)
   Genes: WP_089324719.1

Genes: WP_089325930.1, WP_089326468.1, WP_089328402.1, WP_089329865.1, WP_089324719.1, WP_089324310.1, WP_089327455.1, WP_089327331.1, WP_089328472.1